A KEGG organism pathway
Organism: Cryptococcus gattii (Eukaryotes > Fungi > Basidiomycetes > Tremellomycetes)
Derived from the reference map by orthology, which does not show that the pathway is active here.

## Interactions and regulation (reference wiring, genes placed by orthology)
* CGB_I2170W [PAN2] binds CGB_I3370C [PAN3].
* CGB_H1690W [PABPC] activates CGB_I3370C [PAN3] by binding.
* CGB_H1690W [PABPC] activates CGB_D2510C [CNOT7_8].

## Genes
* CGB_N1270C: scavenger mRNA decapping enzyme DcpS (Hint-related 7meGMP-directed hydrolase) [K12584; EC 3.6.1.59]
* CGB_D4080C: hypothetical protein [K07573]
* CGB_B1010C: exosome complex exonuclease rrp4 [K03679]
* CGB_D5210W: hypothetical protein [K03681]
* CGB_A9640W: ribosomal RNA-processing protein 43 [K12586]
* CGB_I3550C: hypothetical protein [K12587]
* CGB_F4390W: hypothetical protein [K12589]
* CGB_I1530W: 3'-to-5' phosphorolytic exoribonuclease; Ski6p [K11600]
* CGB_I2130C: hypothetical protein [K12590]
* CGB_C3080W: exosome complex exonuclease rrp45 [K03678]
* nucleolar exosome component (CGB_J1480W): Dis3p [K12585; EC 3.1.13.-]
* CGB_C6050C: exosome complex exonuclease RRP6 [K12591; EC 3.1.13.-]
* CGB_B2240C: hypothetical protein [K12592]
* CGB_K1560W: hypothetical protein [K03514; EC 2.7.7.19]
* CGB_B2650W: mRNA-nucleus export-related protein [K12597]
* CGB_I1720C: ATP-dependent RNA helicase (mRNA transport regulator MTR4) [K12598; EC 5.6.2.6]
* RNA helicase (CGB_H5520W): Ski2p [K12599; EC 5.6.2.6]
* CGB_D4130W: translation repressor [K12600]
* CGB_J1380W: hypothetical protein [K12602]
* CGB_G1280W: component of the CCR4-NOT transcriptional complex; Ccr4p [K12603; EC 3.1.13.4]
* CGB_C8030C: 3'-5' exoribonuclease [K12604]
* CGB_C5210C: hypothetical protein [K12605]
* CGB_F1410W: CCR4-NOT transcription complex subunit 3 (CCR4-associated factor 3) [K12580]
* CGB_A3070W: transcriptional repressor [K10643; EC 2.3.2.27]
* CGB_D2510C: ccr4-not transcription complex, subunit 7 [K12581]
* CGB_C3310C: transcriptional regulator [K12606]
* CGB_E6340C: ATP-dependent transporter [K12608]
* CGB_A8650W: regulation of transcription from Pol II promoter-related protein [K12609]
* CGB_H1690W: polyadenylate-binding protein [K13126]
* CGB_I2170W: subunit of the Pan2p-Pan3p poly(A)-ribonuclease complex; Pan2p [K12571; EC 3.1.13.4]
* CGB_I3370C: poly(A)-specific ribonuclease [K12572]
* CGB_K4260W: deadenylation-dependent decapping-related protein [K12613; EC 3.6.1.62]
* CGB_C1050W: RNA helicase [K12614; EC 5.6.2.7]
* CGB_A7230W: cytosolic small ribosomal subunit protein [K12617]
* CGB_E4670W: 5'-3' exonuclease involved in mRNA decay; Kem1p [K12618; EC 3.1.13.-]
* CGB_F4240C: strand exchange protein (5'-3' exoribonuclease) [K12619; EC 3.1.13.-]
* CGB_D0430C: RNA cap binding protein [K12620]
* CGB_C2600W: U6 snRNA-associated sm-like protein lsm2 [K12621]
* CGB_A8700W: sm-like protein [K12622]
* CGB_C7440C: hypothetical protein [K12623]
* CGB_B0090W: hypothetical protein [K12624]
* CGB_N2270W: U6 snRNA-associated sm-like protein lsm6 [K12625]
* CGB_J1160C: U6 snRNA binding protein [K12626]
* CGB_A6220C: U6 snRNA-associated sm-like protein lsm8 [K12627]
* CGB_D9780C: enolase 1 [K01689; EC 4.2.1.11]
* CGB_N0010W: enolase [K01689; EC 4.2.1.11]
* CGB_D8480C: 6-phosphofructokinase [K00850; EC 2.7.1.11]
* CGB_D3070W: heat shock protein [K04043]
* CGB_A2320W: heat shock protein [K04077; EC 5.6.1.7]

Name of this pathway: RNA degradation - Cryptococcus gattii
KEGG pathway cgi03018
Class: Genetic Information Processing > Folding, sorting and degradation
